Biosynthesis of various plant secondary metabolites - Neobacillus nitrireducens OS1-33
KEGG pathway nnr00999
Organism: Neobacillus nitrireducens OS1-33 (Prokaryotes > Bacteria > Bacilli > Caryophanales)
The steps and any description are KEGG's general ones. This genome's genes are matched to them by orthology.
Only part of this genome's gene assignments is listed here.
Class: Metabolism > Biosynthesis of other secondary metabolites

[Reactions]
L-Methionine => S-Adenosyl-L-methionine. Orthophosphate + Diphosphate + S-Adenosyl-L-methionine <=> ATP + L-Methionine + H2O (R00177, EC 2.5.1.6). Catalysed by S-adenosylmethionine synthetase: metK (RCG22_20765).
